Monoterpene biosynthesis

Organism: Ipomoea triloba
Source: Plant Reactome R-ITR-1119274; GO: monoterpene biosynthetic process (GO:0043693)

Inferred computationally, by protein orthology, from the curated rice pathway; names of forms and residue numbers follow that pathway's proteins.

Part of: Secondary metabolism

Steps:

1. (-)-(4S)-limonene synthase (plastid)
Inputs: GPP
Outputs: (-)-limonene + PPi
Compartment: plastid stroma
Enzyme or catalyst: LOC116002684, (4S)-limonene synthase activity (EC 4.2.3.16)
Where:
  GPP = geranyl diphosphate
  (-)-limonene = (4S)-limonene

Participating genes (1): LOC116002684